Arginine biosynthesis - Kryptolebias marmoratus (mangrove rivulus)
KEGG pathway kmr00220
Organism: Kryptolebias marmoratus (mangrove rivulus) (Eukaryotes > Animals > Fishes > other Teleostei)
Projected from a reference pathway through KEGG orthologs, so not all of it need apply to this organism.
Class: Metabolism > Amino acid metabolism

## Urea cycle (module M00029, complete in this genome)
1. Ammonia => Carbamoyl phosphate. 2 ATP + Ammonia + CO2 + H2O <=> 2 ADP + Orthophosphate + Carbamoyl phosphate (R00149, EC 6.3.4.16). Catalysed by carbamoyl-phosphate synthase (ammonia): cps1 (108240446).
2. Carbamoyl phosphate + L-Ornithine => L-Citrulline. Carbamoyl phosphate + L-Ornithine <=> Orthophosphate + L-Citrulline (R01398, EC 2.1.3.3). Catalysed by ornithine carbamoyltransferase: otc (108232395).
3. L-Citrulline + L-Aspartate => N-(L-Arginino)succinate. ATP + L-Citrulline + L-Aspartate <=> AMP + Diphosphate + N-(L-Arginino)succinate (R01954, EC 6.3.4.5). Catalysed by argininosuccinate synthase: ass1 (108230879).
4. N-(L-Arginino)succinate => L-Arginine + Fumarate. N-(L-Arginino)succinate <=> Fumarate + L-Arginine (R01086, EC 4.3.2.1). Catalysed by argininosuccinate lyase: asl (108239008).
5. L-Arginine => L-Ornithine + Urea. L-Arginine + H2O <=> L-Ornithine + Urea (R00551, EC 3.5.3.1). Catalysed by arginase: arg1 (108249257), arg2 (108237184).

## Ornithine-ammonia cycle (module M00978, partly present)
1. Ammonia => L-Glutamine. ATP + L-Glutamate + Ammonia <=> ADP + Orthophosphate + L-Glutamine (R00253, EC 6.3.1.2). Catalysed by glutamine synthetase: glula (108239682), glulb (108246259), 108241375.
2. L-Glutamine => Carbamoyl phosphate. 2 ATP + L-Glutamine + HCO3- + H2O <=> 2 ADP + Orthophosphate + L-Glutamate + Carbamoyl phosphate (R00575, EC 6.3.5.5). Catalysed by carbamoyl-phosphate synthase / aspartate carbamoyltransferase / dihydroorotase: cad (108247065).
3. Carbamoyl phosphate => L-Citrulline. Reaction R01398 (otc), as in step 2 of module M00029.
4. L-Citrulline => N-(L-Arginino)succinate. Reaction R01954 (ass1), as in step 3 of module M00029.
5. N-(L-Arginino)succinate => L-Arginine. Reaction R01086 (asl), as in step 4 of module M00029.
6. L-Arginine => CO2 + Ammonia. Reaction R13308. No gene is listed for this step.

## Further reactions
L-Glutamate => N-Acetyl-L-glutamate. Acetyl-CoA + L-Glutamate <=> CoA + N-Acetyl-L-glutamate (R00259, EC 2.3.1.1). Catalysed by N-acetylglutamate synthase: nags (108228334).
N-Acetylornithine => L-Ornithine. N-Acetylornithine + H2O <=> Acetate + L-Ornithine (R00669, EC 3.5.1.14). Catalysed by aminoacylase: 108247369.
L-Glutamate <=> Ammonia. L-Glutamate + NAD+ + H2O <=> 2-Oxoglutarate + Ammonia + NADH + H+ (R00243, EC 1.4.1.3). Catalysed by glutamate dehydrogenase (NAD(P)+): 108246239, glud1b (108248828).
L-Glutamate <=> Ammonia. L-Glutamate + NADP+ + H2O <=> 2-Oxoglutarate + Ammonia + NADPH + H+ (R00248, EC 1.4.1.3). Catalysed by glutamate dehydrogenase (NAD(P)+): 108246239, glud1b.
L-Arginine <=> L-Citrulline. 2 L-Arginine + 4 Oxygen + 3 NADPH + 3 H+ <=> 2 Nitric oxide + 2 L-Citrulline + 3 NADP+ + 4 H2O (R00557, EC 1.14.13.39). Catalysed by nitric-oxide synthase, brain: nos1 (108246938).
L-Glutamine => Ammonia. L-Glutamine + H2O <=> L-Glutamate + Ammonia (R00256, EC 3.5.1.2, 6.3.5.5). Catalysed by glutaminase: glsb (108228424), gls2b (108231668), 108232125; carbamoyl-phosphate synthase / aspartate carbamoyltransferase / dihydroorotase: cad.
2-Oxoglutarate => L-Glutamate. L-Alanine + 2-Oxoglutarate <=> Pyruvate + L-Glutamate (R00258, EC 2.6.1.2). Catalysed by alanine transaminase: 108248349, 108248350, 108239663, gpt (108241703), si:ch211-217a12.1 (108243158).
2-Oxoglutarate => L-Glutamate. L-Aspartate + 2-Oxoglutarate <=> Oxaloacetate + L-Glutamate (R00355, EC 2.6.1.1). Catalysed by aspartate aminotransferase, cytoplasmic: got1 (108234102), 108247449; aspartate aminotransferase, mitochondrial: 108251521.

## Compounds on the reference map, across all species
CO2; Ammonia; L-Glutamate; 2-Oxoglutarate; L-Aspartate; L-Arginine; L-Glutamine; L-Ornithine; Urea; Fumarate; Carbamoyl phosphate; L-Citrulline; N-Acetylornithine; N-Acetyl-L-glutamate; Urea-1-carboxylate; N-Acetyl-L-glutamate 5-semialdehyde; N-(L-Arginino)succinate; N-Acetyl-L-glutamate 5-phosphate; N-Acetyl-L-citrulline; LysW-L-glutamate; LysW-L-glutamyl 5-phosphate; LysW-L-glutamate 5-semialdehyde; LysW-L-ornithine

## Modules complete in this genome
Urea cycle (M00029)
Arginine biosynthesis, ornithine => arginine (M00844)

## Related pathways
Citrate cycle (TCA cycle); Pyrimidine metabolism; Alanine, aspartate and glutamate metabolism; Arginine and proline metabolism; D-Amino acid metabolism; Nitrogen metabolism
